Carbohydrate-active enzymes of one genome, by CAZy family (locus or protein name [GenBank protein]).
Glycoside Hydrolases (GH) in 16 proteins; GlycosylTransferases (GT) in 24 proteins; Carbohydrate Esterases (CE) in 5 proteins; Carbohydrate-Binding Modules (CBM) in 2 proteins

GH5
  DR71_1819 [AIN81622.1]
GH13
  DR71_1888 [AIN81283.1]
  DR71_260 (TreY) [AIN82460.1]
  DR71_433 (TreS) [AIN82937.1]
  DR71_1789 [AIN81416.1]
  DR71_266 (TreZ) [AIN81617.1]
GH25
  DR71_1169 [AIN82323.1]
GH65
  DR71_1337 [AIN81811.1]
GH76
  DR71_866 [AIN81562.1]
GH77
  DR71_426 (MalQ) [AIN81276.1]
GHnc
  DR71_1101 (fragment) [AIN82354.1]
  DR71_659 [AIN82511.1]
  DR71_520 [AIN83057.1]
  DR71_584 [AIN81975.1]
GT2
  DR71_1327 [AIN83159.1]
  DR71_969 (Glft2) [AIN81385.1]
  DR71_1586 (WbbL) [AIN81620.1]
  DR71_1182 (Glft1) [AIN81765.1]
  DR71_86 [AIN82088.1]
  DR71_1328 [AIN82544.1]
  DR71_1179 [AIN81470.1]
GT4
  DR71_917 [AIN81320.1]
  DR71_1145 [AIN81501.1]
  DR71_2131 (PimA) [AIN82590.1]
  DR71_1398 (MgtA) [AIN82611.1]
  DR71_1820 (GlgA) [AIN82956.1]
  DR71_315 (PimB) [AIN83252.1]
  DR71_1349 [AIN81279.1]
GT28
  DR71_290 (MurG) [AIN81952.1]
GT35
  DR71_1900 [AIN82972.1]
GT39
  DR71_591 [AIN82770.1]
GT51
  DR71_1274 [AIN82302.1]
  DR71_1037 [AIN81612.1]
GT53
  DR71_1171 [AIN82305.1]
GT85
  DR71_1172 (AftA) [AIN81780.1]
GT87
  DR71_1127 [AIN82695.1]
GT119
  DR71_291 (FtsW) [AIN81862.1]
  DR71_1090 [AIN82264.1]
CE1
  DR71_970 [AIN81645.1]
  DR71_965 [AIN82131.1]
  DR71_966 [AIN82628.1]
CE14
  DR71_1804 (MshB) [AIN82663.1]
  DR71_508 (fragment) [AIN81316.1]
CBM48+GH13
  DR71_1887 (GlgB) [AIN82187.1]
  DR71_257 (GlgX) [AIN83178.1]

Name of this entry: Corynebacterium sp. ATCC 6931.